Glycoside Hydrolase family GH83

CAZy family.
Mechanism: Retaining e
Clan: GH-E
3D Structure Status: 6-fold β-propeller
Catalytic Nucleophile/Base: Tyr+Glu
Catalytic Proton Donor: not known

Activities (name, then the residues and bonds around the reacting bond, then the reactant):
EC 3.2.1.18: a-neuraminidase [aDNeup5NAc 2,X alcohol H2O
Characterized enzymes:
hemagglutinin-neuraminidase, EC 3.2.1.18 - Avian avulavirus 1 (B1-HITCHNER/47); GenBank AAA46668.1; UniProt P12559
hemagglutinin-neuraminidase, EC 3.2.1.18 - Avian avulavirus 1 (KENSAS); GenBank AAF19984.1; UniProt P32884, Q9Q2W5; PDB 1E8T, 1E8U, 1E8V, 1USR, 1USX
hemagglutinin-neuraminidase, EC 3.2.1.18 - Bovine respirovirus 3 (KANSAS/15626/84); GenBank AAF28258.1; UniProt Q9J7D7
hemagglutinin-neuraminidase (hPIV-3 HN), EC 3.2.1.18 - Human parainfluenza 3 virus (strain NIH 47885); GenBank AAA46846.1; UniProt G8G134, P08492, U3PI42, U3PLY2; PDB 4MZA, 4MZE, 4XJQ, 4XJR, 5KV8, 5KV9, 6C0M, 8TQI
hemagglutinin-neuraminidase, EC 3.2.1.18 - Mumps virus Miyahara vaccine (MIYAHARA VACCINE); GenBank BAG84572.1; UniProt E0D873, P11235, Q9WAF5; PDB 5B2C, 5B2D, 6JJM, 6JJN
hemagglutinin-neuraminidase (HN), EC 3.2.1.18 - Newcastle disease virus (STRAIN AUSTRALIA-VICTORIA/32) VIRUS (AUSTRALIA-VICTORIA/32) P12554 3T1E[A,B]
hemagglutinin-neuraminidase F, EC 3.2.1.18 - Simian virus 5 (strain W3) 5 (W3); GenBank AAA47878.1; UniProt P04850; PDB 1Z4V, 1Z4W, 1Z4X, 1Z4Y, 1Z4Z, 1Z50, 4JF7
hemaglutinin-neuraminidase, EC 3.2.1.18 - Avian avulavirus 1 (B1(SEPRL)); GenBank AAC55047.1; UniProt Q83846, Q91AH7
hemagglutinin-neuraminidase, EC 3.2.1.18 - Avian avulavirus 1 (BEAUDETTE C/45).; GenBank AAA46660.1; UniProt P32884, Q71SA4
hemaglutinin-neuraminidase, EC 3.2.1.18 - Avian avulavirus 1 (VACCINE 1 (B1 TYPE)); GenBank AAC55041.1; UniProt Q83842
hemagglutinin-neuraminidase, EC 3.2.1.18 - Avian avulavirus 1 (VACCINE 5 (B1 TYPE)); GenBank AAC55045.1; UniProt Q83845
hemagglutinin-neuraminidase, EC 3.2.1.18 - Avian avulavirus 1 (various strains); GenBank AAA46669.1; UniProt P12553
hemagglutinin-neuraminidase, EC 3.2.1.18 - Avian avulavirus 2 (CHICK/CALIFORNIA/YUCAIPA/56); GenBank BAA03119.1; UniProt Q65033
hemagglutinin-neuraminidase, EC 3.2.1.18 - Avian avulavirus 4 (DUCK/HK/D3/75); GenBank BAA03120.1; UniProt Q65034
hemagglutinin-neuraminidase, EC 3.2.1.18 - Bovine respirovirus 3; GenBank ABZ85924.1; UniProt P06167
hemagglutinin-neuraminidase, EC 3.2.1.18 - HPIV-1 (human/Washington/1957) 1 VIRUS (WASHINGTON/1957); GenBank AAA46798.1; UniProt P16071
hemagglutinin-neuraminidase, EC 3.2.1.18 - Human parainfluenza 3 virus (strain AUS/124854/74) 3 VIRUS (AUS/124854/74); GenBank AAA46847.1; UniProt P12561
hemagglutinin-neuraminidase, EC 3.2.1.18 - Human parainfluenza 3 virus (strain TEX/12677/83) 3 VIRUS (TEX/12677/83); GenBank AAA46851.1; UniProt P12564
hemagglutinin-neuraminidase, EC 3.2.1.18 - Human parainfluenza 3 virus (strain TEX/545/80) 3 VIRUS (TEX/545/80); GenBank AAA46849.1; UniProt P12562
hemagglutinin-neuraminidase, EC 3.2.1.18 - Human parainfluenza 3 virus (strain TEX/9305/82) 3 VIRUS (TEX/9305/82); GenBank AAA46850.1; UniProt P12563
hemagglutinin-neuraminidase, EC 3.2.1.18 - Human parainfluenza 3 virus (strain WASH/1511/73) 3 VIRUS (WASH/1511/73); GenBank AAA46844.1; UniProt P12566
hemagglutinin-neuraminidase, EC 3.2.1.18 - Human parainfluenza 3 virus (strain WASH/641/79) 3 VIRUS (WASH/641/79); GenBank AAA46848.1; UniProt P12565
hemagglutinin-neuraminidase, EC 3.2.1.18 - Human parainfluenza virus 2 (PIV2/V9412-6); GenBank AAG10684.1; UniProt Q9E7N1
hemagglutinin-neuraminidase, EC 3.2.1.18 - Human parainfluenza virus 2 (strain Toshiba) VIRUS 2 (TOSHIBA); GenBank CAA40787.1; UniProt P25466
hemagglutinin-neuramindase (HN), EC 3.2.1.18 - Human parainfluenza virus 2 Riyadh 105/2009; GenBank ADO60289.1; UniProt E3ULT3
hemagglutinin-neuraminidase, EC 3.2.1.18 - Human parainfluenza virus 4a (strain Toshiba) VIRUS 4A (TOSHIBA); GenBank AAA46799.1; UniProt P21526
hemagglutinin-neuraminidase, EC 3.2.1.18 - Human respirovirus 1; GenBank CAA26576.1; UniProt P06863
hemagglutinin-neuraminidase, EC 3.2.1.18 - Human respirovirus 1; GenBank CAA27274.1; UniProt P04853
hemagglutinin-neuraminidase, EC 3.2.1.18 - Human respirovirus 1 (MIL-51/91); GenBank AAB17173.1; UniProt Q98008
hemagglutinin-neuraminidase, EC 3.2.1.18 - Human respirovirus 1 (MIL-52/91); GenBank AAB17174.1; UniProt Q98009
hemagglutinin-neuraminidase, EC 3.2.1.18 - Human respirovirus 1 (MIL-53/91); GenBank AAB17175.1; UniProt Q98010
hemagglutinin-neuraminidase, EC 3.2.1.18 - Human respirovirus 1 (MIL-55/91); GenBank AAB17177.1; UniProt Q98012
hemagglutinin-neuraminidase, EC 3.2.1.18 - Human respirovirus 1 (MIL-58/91); GenBank AAB17178.1; UniProt Q98013
hemagglutinin-neuraminidase, EC 3.2.1.18 - Human respirovirus 1 (MIL-62/91); GenBank AAB17181.1; UniProt Q98016
hemagglutinin-neuraminidase protein (HN), EC 3.2.1.18 - Menangle virus; GenBank AAK62284.1; UniProt Q91MJ8
hemagglutinin-neuraminidase, EC 3.2.1.18 - Mumps virus (EUROPE-1); GenBank CAA67378.1; UniProt Q83651
hemagglutinin-neuraminidase, EC 3.2.1.18 - Mumps virus GLOUC1/UK96; GenBank AAG37832.1; UniProt Q9DQA1
hemagglutinin-neuraminidase, EC 3.2.1.18 - Mumps virus strain RW (RW); GenBank AAA46609.1; UniProt P10866
hemagglutinin-neuraminidase, EC 3.2.1.18 - Mumps virus strain SBL-1 (SBL-1); GenBank AAA74751.1; UniProt P19762
hemagglutinin-neuraminidase, EC 3.2.1.18 - Murine respirovirus; GenBank AAB06288.1
hemagglutinin-neuraminidase, EC 3.2.1.18 - Murine respirovirus HAMAMATSU; GenBank BAB20025.1
hemagglutinin-neuraminidase, EC 3.2.1.18 - Newcastle disease virus (STRAIN IBA/85) VIRUS (IBA/85); GenBank AAA46667.1; UniProt P35742
hemagglutinin-neuraminidase, EC 3.2.1.18 - Newcastle disease virus (STRAIN LAS/46) VIRUS (LAS/46); GenBank AAA46659.1; UniProt P35743
hemagglutinin-neuraminidase, EC 3.2.1.18 - Newcastle disease virus B1; GenBank AAG36979.1; UniProt Q91UL0
hemagglutinin-neuraminidase, EC 3.2.1.18 - Newcastle disease virus CHI/85 VIRUS (CHI/85); GenBank AAA46666.1; UniProt P35740
hemagglutinin-neuraminidase, EC 3.2.1.18 - Newcastle disease virus Miyadera/51 VIRUS (MIYADERA/51); GenBank AAA46674.1; UniProt P12557
hemagglutinin-neuraminidase, EC 3.2.1.18 - Newcastle disease virus strain D26/76 VIRUS (D26/76); GenBank AAA46638.1; UniProt P12555
hemagglutinin-neuraminidase, EC 3.2.1.18 - Newcastle disease virus strain HER/33 VIRUS (HER/33); GenBank AAA46664.1; UniProt P35741
hemagglutinin-neuraminidase, EC 3.2.1.18 - Newcastle disease virus strain Italien/45 VIRUS (ITALIEN/45); GenBank AAA46671.1; UniProt P12556
hemagglutinin-neuraminidase, EC 3.2.1.18 - Newcastle disease virus strain Queensland/66 VIRUS (QUEENSLAND/66); GenBank AAA46654.1; UniProt P13850
hemagglutinin-neuraminidase, EC 3.2.1.18 - Newcastle disease virus Ulster/67 VIRUS (ULSTER/67); GenBank BAA00174.1; UniProt P12558; PDB 4FZH
hemagglutinin-neuraminidase, EC 3.2.1.18 - Sendai virus (strain Fushimi) (FUSHIMI); GenBank CAA39596.1; UniProt P19758
hemagglutinin-neuraminidase, EC 3.2.1.18 - Sendai virus (strain Harris) (HARRIS); GenBank AAA47810.1; UniProt P03425
hemagglutinin-neuraminidase, EC 3.2.1.18 - Simian virus 41; GenBank AAA47451.1; UniProt P25180
hemagglutinin-neuraminidase, EC 3.2.1.18 - Simian virus 5 (isolate canine/CPI+) 5 (CANINE/CPI POSITIVE) P28884